EMBL GEMs Planktothrix agardhii NIVA CYA 126 8: Pyruvate metabolism
Organism: Planktothrix agardhii NIVA CYA 126 8
9 reactions and 6 genes.
The model file names no subsystems; reactions are grouped by the subsystem or pathway that their identifiers have in BiGG, VMH, KEGG or MetaCyc, so a group may be only a fragment of its pathway.

1. Acetate kinase, EC 2.7.2.15
   Acetate + ATP ⇌ Acetyl phosphate + ADP  (cytosol)
   Genes: WP_042153674.1

2. Phosphotransacetylase, EC 2.3.1.8
   Acetyl-CoA + Phosphate ⇌ Acetyl phosphate + CoA  (cytosol)
   Genes: WP_042156774.1

3. Acetyl-CoA synthetase, EC 6.2.1.1
   Acetate + ATP + CoA → Acetyl-CoA + AMP + Diphosphate  (cytosol)
   Genes: WP_042153973.1

4. Acetaldehyde dehydrogenase (acetylating), EC 1.2.1.10
   Acetaldehyde + CoA + NAD+ ⇌ Acetyl-CoA + H+ + NADH  (cytosol)
   Genes: NMG88_RS16230 or WP_042155616.1

5. Acetaldehyde dehydrogenase
   Acetyl-CoA + 2 H+ + 2 NADH → CoA + Ethanol + 2 NAD+  (cytosol)
   Genes: WP_042155616.1

6. Alcohol dehydrogenase (ethanol), EC 1.1.1.71
   Ethanol + NAD+ ⇌ Acetaldehyde + H+ + NADH  (cytosol)
   Genes: WP_042155616.1

7. Alcohol dehydrogenase  reverse rxn  acetaldehyde   ethanol, EC 1.1.1.71
   Acetaldehyde + H+ + NADH → Ethanol + NAD+  (cytosol)
   Genes: WP_042155616.1

8. Aldose reductase (acetol)
   Acetol + H+ + NADPH → (S)-Propane-1,2-diol + NADP+  (cytosol)

9. D-lactate dehydrogenase, EC 1.1.1.28
   D-Lactate + NAD+ ⇌ H+ + NADH + Pyruvate  (cytosol)
   Genes: NMG88_RS02960

Genes: NMG88_RS16230, WP_042155616.1, WP_042153674.1, WP_042153973.1, NMG88_RS02960, WP_042156774.1